A KEGG organism pathway
Organism: Methylococcus capsulatus (Prokaryotes > Bacteria > other Gammaproteobacteria > Methylococcus)
Derived from the reference map by orthology, which does not show that the pathway is active here.

[Reactions]
  UDP-alpha-D-galactose <=> UDP-glucose. UDP-glucose <=> UDP-alpha-D-galactose (R00291, EC 5.1.3.2). Catalysed by UDP-glucose 4-epimerase: galE-2 (MCA2451).
  D-Tagatose 6-phosphate <=> D-Tagatose 1,6-bisphosphate. D-Tagatose 6-phosphate + ATP <=> D-Tagatose 1,6-bisphosphate + ADP (R03236, EC 2.7.1.11). Catalysed by ATP-dependent phosphofructokinase / diphosphate-dependent phosphofructokinase: MCA1251.
  alpha-D-Glucose <=> alpha-D-Glucose 6-phosphate. ATP + alpha-D-Glucose <=> ADP + alpha-D-Glucose 6-phosphate (R01786, EC 2.7.1.2). Catalysed by glucokinase: glk (MCA0561).
  Galactan => D-Galactose. Galactan + H2O <=> D-Galactose + Galactan (R01105, EC 3.2.1.23). Catalysed by beta-galactosidase: MCA0941.
  Sucrose => D-Glucose + D-Fructose. Sucrose + H2O <=> D-Fructose + D-Glucose (R00801, EC 3.2.1.20). Catalysed by alpha-glucosidase: MCA0942.
  D-Glucose 1-phosphate <=> UDP-glucose. UTP + D-Glucose 1-phosphate <=> Diphosphate + UDP-glucose (R00289, EC 2.7.7.9). Catalysed by UTP--glucose-1-phosphate uridylyltransferase: galU (MCA2203).
  D-Glucose 1-phosphate <=> alpha-D-Glucose 6-phosphate (R00959, EC 5.4.2.2). Catalysed by phosphoglucomutase: pgm (MCA0607); phosphomannomutase / phosphoglucomutase: MCA2782.

This pathway is Galactose metabolism - Methylococcus capsulatus.
KEGG pathway mca00052
Class: Metabolism > Carbohydrate metabolism
